Path2Models BMID000000141642: Fluorobenzoate degradation
Organism: Naegleria gruberi strain NEG-M
1 reaction and 1 gene.
The model assigns no subsystems; reactions are grouped by the KEGG pathway of their KEGG reaction, so a group may be only a fragment of its pathway. Arrows are two-way because the pipeline did not curate directions.

1. 4-fluoromuconolactone lactonohydrolase (MNXR60665_i), EC 3.1.1.45
   H2O + 4-Fluoromuconolactone <=> 2 H(+) + maleylacetate + fluoride  (intracellular)
   Genes: NAEGRDRAFT_79187
   KEGG R08121